A KEGG organism pathway
Organism: Acaryochloris marina (Prokaryotes > Bacteria > Cyanobacteriota > Acaryochloris)
Projected from a reference pathway through KEGG orthologs, so not all of it need apply to this organism.

[Genes]
mfd (AM1_4147): transcription-repair coupling factor [K03723; EC 5.6.2.4]
uvrA (AM1_2163): excinuclease ABC, A subunit [K03701]
uvrB (AM1_5529): excinuclease ABC, B subunit [K03702]
uvrC (AM1_1116): excinuclease ABC, C subunit [K03703]
pcrA (AM1_1428): ATP-dependent DNA helicase PcrA [K03657; EC 5.6.2.4]
AM1_4376: UvrD/REP helicase, putative [K03657; EC 5.6.2.4]
ligA (AM1_1187): DNA ligase, NAD-dependent [K01972; EC 6.5.1.2]

Name of this pathway: Nucleotide excision repair - Acaryochloris marina
KEGG pathway amr03420
Class: Genetic Information Processing > Replication and repair
